Organism: Cucumis sativus
Source: MapMan bin assignment (MapMan store resource 536)

Genes assigned to this bin (1):
- csav3_1g032270

MapMan bin: Cell division > DNA replication > elongation > DNA polymerase epsilon complex > non-catalytic component Dpb2
Identifier: 13.1.3.3.2
Parent bin: Cell division > DNA replication > elongation > DNA polymerase epsilon complex
